MapMan bin: Multi-process regulation > RAM (Regulation of Ace2 and Morphogenesis) signalling > scaffold component (FRY)
Species: Pisum sativum
Database: MapMan bin assignment (PLAZA 5.0)
Identifier: 27.12.5
Parent bin: Multi-process regulation > RAM (Regulation of Ace2 and Morphogenesis) signalling

Genes assigned to this bin (1):
- Psat1g064160
